# GSMUA_Achr6G36980_001 targets

Organism: Musa acuminata
Source: PlantRegMap
Method: promoter scan with the factor's binding motif, no further support

Genes with the motif in their promoter (436):
GSMUA_Achr3G20990_001, GSMUA_Achr9G14760_001, GSMUA_Achr2G19360_001, GSMUA_Achr10G15250_001, GSMUA_AchrUn_randomG06150_001, GSMUA_Achr5G25740_001, GSMUA_Achr8G20660_001, GSMUA_Achr3G30900_001, GSMUA_Achr2G16670_001, GSMUA_Achr7G02500_001, GSMUA_Achr11G05100_001, GSMUA_AchrUn_randomG06240_001, GSMUA_Achr5G07100_001, GSMUA_Achr3G17650_001, GSMUA_Achr9G08720_001, GSMUA_Achr4G03970_001, GSMUA_Achr7G07660_001, GSMUA_Achr3G23962_001, GSMUA_Achr4G00440_001, GSMUA_Achr7G25960_001, GSMUA_Achr6G05030_001, GSMUA_Achr1G19702_001, GSMUA_AchrUn_randomG03950_001, GSMUA_Achr1G17370_001, GSMUA_AchrUn_randomG24100_001,
GSMUA_Achr5G23180_001, GSMUA_Achr5G24460_001, GSMUA_AchrUn_randomG20270_001, GSMUA_Achr11G07440_001, GSMUA_AchrUn_randomG04120_001, GSMUA_AchrUn_randomG25530_001, GSMUA_Achr3G17550_001, GSMUA_Achr9G02620_001, GSMUA_Achr11G17820_001, GSMUA_Achr3G30940_001, GSMUA_Achr8G05530_001, GSMUA_Achr10G14330_001, GSMUA_Achr8G06240_001, GSMUA_Achr10G24340_001, GSMUA_Achr5G07040_001, GSMUA_Achr4G08010_001, GSMUA_Achr6G25610_001, GSMUA_Achr9G23700_001, GSMUA_Achr4G12120_001, GSMUA_Achr2G08660_001, GSMUA_Achr5G07520_001, GSMUA_Achr7G09460_001, GSMUA_Achr7G16140_001, GSMUA_Achr1G09080_001, GSMUA_Achr8G29730_001,
GSMUA_Achr8G04000_001, GSMUA_AchrUn_randomG27710_001, GSMUA_Achr6G07940_001, GSMUA_Achr10G24240_001, GSMUA_Achr11G14110_001, GSMUA_Achr10G24120_001, GSMUA_Achr4G31750_001, GSMUA_Achr6G13250_001, GSMUA_Achr11G07410_001, GSMUA_Achr11G20670_001, GSMUA_Achr4G26330_001, GSMUA_Achr10G01570_001, GSMUA_AchrUn_randomG16150_001, GSMUA_Achr3G14180_001, GSMUA_Achr3G16240_001, GSMUA_Achr9G07110_001, GSMUA_AchrUn_randomG10430_001, GSMUA_Achr4G00740_001, GSMUA_Achr7G22250_001, GSMUA_Achr2G20800_001, GSMUA_Achr4G23840_001, GSMUA_Achr8G30020_001, GSMUA_Achr9G20670_001, GSMUA_Achr5G02820_001, GSMUA_Achr3G05820_001,
GSMUA_Achr9G05140_001, GSMUA_Achr9G28720_001, GSMUA_Achr2G21250_001, GSMUA_Achr9G20290_001, GSMUA_Achr3G10630_001, GSMUA_Achr5G09550_001, GSMUA_Achr11G13560_001, GSMUA_Achr5G27090_001, GSMUA_Achr11G08810_001, GSMUA_Achr10G20440_001, GSMUA_Achr4G14820_001, GSMUA_Achr4G10810_001, GSMUA_Achr7G02380_001, GSMUA_AchrUn_randomG21890_001, GSMUA_Achr3G06320_001, GSMUA_Achr2G10500_001, GSMUA_Achr4G08610_001, GSMUA_Achr10G03302_001, GSMUA_Achr5G10700_001, GSMUA_Achr11G19070_001, GSMUA_Achr9G25940_001, GSMUA_Achr5G13390_001, GSMUA_Achr10G14560_001, GSMUA_Achr9G13290_001, GSMUA_Achr1G06170_001,
GSMUA_Achr1G02270_001, GSMUA_Achr4G06670_001, GSMUA_Achr9G04480_001, GSMUA_Achr9G08870_001, GSMUA_Achr7G06350_001, GSMUA_Achr2G05300_001, GSMUA_Achr6G26060_001, GSMUA_Achr9G30330_001, GSMUA_Achr4G28110_001, GSMUA_Achr6G07790_001, GSMUA_Achr7G04600_001, GSMUA_Achr1G16700_001, GSMUA_AchrUn_randomG01460_001, GSMUA_Achr4G09270_001, GSMUA_Achr9G16230_001, GSMUA_AchrUn_randomG26730_001, GSMUA_Achr9G17490_001, GSMUA_Achr8G04830_001, GSMUA_Achr5G29250_001, GSMUA_Achr9G26960_001, GSMUA_Achr10G22180_001, GSMUA_Achr4G14270_001, GSMUA_Achr5G03680_001, GSMUA_Achr9G00340_001, GSMUA_Achr9G02840_001,
GSMUA_Achr9G26760_001, GSMUA_Achr2G16850_001, GSMUA_Achr10G23590_001, GSMUA_Achr4G29240_001, GSMUA_Achr6G23210_001, GSMUA_AchrUn_randomG01420_001, GSMUA_Achr1G26030_001, GSMUA_Achr3G19730_001, GSMUA_Achr1G13330_001, GSMUA_Achr1G05200_001, GSMUA_Achr10G10170_001, GSMUA_Achr7G20490_001, GSMUA_Achr4G01990_001, GSMUA_Achr7G14750_001, GSMUA_Achr4G28100_001, GSMUA_Achr11G11110_001, GSMUA_Achr2G20360_001, GSMUA_Achr8G04260_001, GSMUA_Achr7G11270_001, GSMUA_Achr1G11573_001, GSMUA_Achr8G00150_001, GSMUA_Achr10G10470_001, GSMUA_Achr1G26830_001, GSMUA_Achr4G11710_001, GSMUA_Achr9G06120_001,
GSMUA_Achr1G05180_001, GSMUA_AchrUn_randomG02620_001, GSMUA_Achr2G10050_001, GSMUA_Achr5G26680_001, GSMUA_Achr6G16080_001, GSMUA_Achr1G15930_001, GSMUA_Achr9G14810_001, GSMUA_Achr8G14300_001, GSMUA_Achr1G02580_001, GSMUA_AchrUn_randomG28020_001, GSMUA_AchrUn_randomG09350_001, GSMUA_Achr7G01500_001, GSMUA_Achr1G16520_001, GSMUA_Achr10G19740_001, GSMUA_Achr3G22820_001, GSMUA_Achr3G21350_001, GSMUA_Achr11G05090_001, GSMUA_Achr8G03320_001, GSMUA_Achr4G04560_001, GSMUA_Achr3G07970_001, GSMUA_Achr5G19380_001, GSMUA_Achr2G16620_001, GSMUA_Achr4G10690_001, GSMUA_Achr8G28750_001, GSMUA_Achr7G27210_001,
GSMUA_Achr1G07670_001, GSMUA_Achr8G25690_001, GSMUA_Achr2G22260_001, GSMUA_Achr10G20620_001, GSMUA_Achr7G20590_001, GSMUA_Achr2G00360_001, GSMUA_AchrUn_randomG27290_001, GSMUA_Achr1G18600_001, GSMUA_Achr4G21390_001, GSMUA_Achr10G11900_001, GSMUA_Achr5G16850_001, GSMUA_Achr11G00850_001, GSMUA_AchrUn_randomG01810_001, GSMUA_Achr1G24580_001, GSMUA_Achr6G05560_001, GSMUA_Achr10G08520_001, GSMUA_Achr2G01390_001, GSMUA_Achr5G10720_001, GSMUA_Achr10G02140_001, GSMUA_AchrUn_randomG09800_001, GSMUA_Achr9G20660_001, GSMUA_Achr2G19650_001, GSMUA_Achr2G08500_001, GSMUA_Achr10G01600_001, GSMUA_Achr10G22640_001,
GSMUA_AchrUn_randomG02190_001, GSMUA_Achr9G15940_001, GSMUA_Achr5G16890_001, GSMUA_Achr7G19050_001, GSMUA_Achr6G31000_001, GSMUA_Achr5G06420_001, GSMUA_Achr10G03960_001, GSMUA_Achr7G22510_001, GSMUA_Achr7G05020_001, GSMUA_AchrUn_randomG06250_001, GSMUA_Achr8G09680_001, GSMUA_Achr11G00340_001, GSMUA_Achr9G29670_001, GSMUA_Achr5G20480_001, GSMUA_AchrUn_randomG13170_001, GSMUA_Achr2G11320_001, GSMUA_Achr9G07070_001, GSMUA_AchrUn_randomG17560_001, GSMUA_Achr8G03000_001, GSMUA_Achr3G10580_001, GSMUA_Achr5G28940_001, GSMUA_Achr4G00290_001, GSMUA_Achr6G24150_001, GSMUA_Achr1G24450_001, GSMUA_Achr8G32250_001,
GSMUA_Achr1G01950_001, GSMUA_Achr4G19980_001, GSMUA_Achr3G05310_001, GSMUA_Achr3G10620_001, GSMUA_Achr3G06350_001, GSMUA_Achr1G03480_001, GSMUA_Achr9G04700_001, GSMUA_Achr3G08410_001, GSMUA_Achr3G19720_001, GSMUA_Achr8G13600_001, GSMUA_Achr8G05580_001, GSMUA_Achr1G05640_001, GSMUA_Achr6G26560_001, GSMUA_Achr2G10820_001, GSMUA_Achr2G10590_001, GSMUA_Achr4G00320_001, GSMUA_Achr4G27722_001, GSMUA_Achr3G30910_001, GSMUA_Achr3G16490_001, GSMUA_Achr7G01450_001, GSMUA_Achr5G00960_001, GSMUA_Achr2G17450_001, GSMUA_Achr7G24730_001, GSMUA_Achr4G29760_001, GSMUA_Achr2G14200_001,
GSMUA_Achr8G23200_001, GSMUA_Achr5G10360_001, GSMUA_Achr5G18000_001, GSMUA_Achr6G35240_001, GSMUA_Achr3G11790_001, GSMUA_Achr10G20570_001, GSMUA_Achr1G16870_001, GSMUA_Achr2G00670_001, GSMUA_Achr5G01260_001, GSMUA_Achr11G08960_001, GSMUA_Achr1G06710_001, GSMUA_Achr6G01090_001, GSMUA_AchrUn_randomG18620_001, GSMUA_Achr10G06010_001, GSMUA_Achr9G15990_001, GSMUA_Achr6G26740_001, GSMUA_Achr2G04000_001, GSMUA_Achr10G09440_001, GSMUA_Achr8G17470_001, GSMUA_Achr4G11000_001, GSMUA_AchrUn_randomG25270_001, GSMUA_Achr4G19570_001, GSMUA_Achr3G24960_001, GSMUA_Achr11G09540_001, GSMUA_Achr6G16110_001,
GSMUA_Achr1G01600_001, GSMUA_Achr10G18350_001, GSMUA_Achr6G14750_001, GSMUA_Achr3G15510_001, GSMUA_Achr7G26300_001, GSMUA_Achr11G23960_001, GSMUA_Achr4G07740_001, GSMUA_AchrUn_randomG18270_001, GSMUA_Achr5G11140_001, GSMUA_Achr11G23090_001, GSMUA_Achr8G26290_001, GSMUA_Achr3G14580_001, GSMUA_Achr3G32050_001, GSMUA_AchrUn_randomG25120_001, GSMUA_Achr9G08780_001, GSMUA_Achr8G23940_001, GSMUA_Achr10G26900_001, GSMUA_Achr2G16010_001, GSMUA_Achr1G23890_001, GSMUA_Achr4G15420_001, GSMUA_AchrUn_randomG10640_001, GSMUA_AchrUn_randomG00170_001, GSMUA_Achr4G07640_001, GSMUA_Achr6G09450_001, GSMUA_Achr3G07100_001,
GSMUA_Achr7G18610_001, GSMUA_AchrUn_randomG04580_001, GSMUA_Achr6G00810_001, GSMUA_Achr2G08040_001, GSMUA_Achr5G15590_001, GSMUA_Achr9G02490_001, GSMUA_Achr4G15750_001, GSMUA_Achr3G16360_001, GSMUA_Achr9G23020_001, GSMUA_Achr2G10130_001, GSMUA_Achr6G07440_001, GSMUA_Achr6G18140_001, GSMUA_Achr6G14370_001, GSMUA_Achr2G02550_001, GSMUA_Achr2G00540_001, GSMUA_Achr11G17630_001, GSMUA_Achr8G12070_001, GSMUA_Achr11G08850_001, GSMUA_Achr3G06160_001, GSMUA_Achr9G02050_001, GSMUA_Achr2G06420_001, GSMUA_Achr5G08760_001, GSMUA_Achr8G02370_001, GSMUA_AchrUn_randomG07460_001, GSMUA_Achr7G01640_001,
GSMUA_Achr3G15420_001, GSMUA_Achr10G25890_001, GSMUA_Achr2G19220_001, GSMUA_Achr8G32270_001, GSMUA_Achr7G03050_001, GSMUA_Achr11G14210_001, GSMUA_Achr3G24770_001, GSMUA_Achr4G12190_001, GSMUA_Achr11G19330_001, GSMUA_Achr11G18702_001, GSMUA_AchrUn_randomG10230_001, GSMUA_Achr2G09450_001, GSMUA_Achr8G18380_001, GSMUA_Achr8G08012_001, GSMUA_Achr2G04760_001, GSMUA_Achr4G12110_001, GSMUA_Achr7G20530_001, GSMUA_Achr3G29940_001, GSMUA_Achr7G24510_001, GSMUA_Achr2G15010_001, GSMUA_Achr2G12930_001, GSMUA_Achr10G09410_001, GSMUA_Achr4G32520_001, GSMUA_Achr4G17870_001, GSMUA_Achr1G11070_001,
GSMUA_Achr9G12420_001, GSMUA_Achr10G07200_001, GSMUA_Achr10G21350_001, GSMUA_Achr6G04710_001, GSMUA_Achr1G11750_001, GSMUA_AchrUn_randomG20460_001, GSMUA_Achr2G17360_001, GSMUA_Achr6G29870_001, GSMUA_Achr4G02890_001, GSMUA_Achr8G11790_001, GSMUA_Achr5G10350_001, GSMUA_Achr7G20050_001, GSMUA_Achr5G04130_001, GSMUA_Achr7G19580_001, GSMUA_Achr10G26580_001, GSMUA_Achr3G13090_001, GSMUA_AchrUn_randomG03822_001, GSMUA_Achr7G27220_001, GSMUA_Achr6G25110_001, GSMUA_Achr4G27290_001, GSMUA_Achr7G02100_001, GSMUA_Achr1G01650_001, GSMUA_Achr11G02360_001, GSMUA_Achr3G08040_001, GSMUA_Achr7G02030_001,
GSMUA_Achr6G20076_001, GSMUA_Achr2G12440_001, GSMUA_Achr2G23200_001, GSMUA_Achr2G18150_001, GSMUA_Achr10G27850_001, GSMUA_Achr1G09330_001, GSMUA_Achr9G14800_001, GSMUA_Achr5G17880_001, GSMUA_Achr6G08470_001, GSMUA_Achr3G01710_001, GSMUA_Achr10G24040_001, GSMUA_Achr5G00560_001, GSMUA_Achr11G06880_001, GSMUA_Achr4G26590_001, GSMUA_Achr2G09210_001, GSMUA_Achr7G10180_001, GSMUA_Achr7G09160_001, GSMUA_Achr7G16840_001, GSMUA_Achr10G11170_001, GSMUA_Achr4G21720_001, GSMUA_Achr11G05840_001, GSMUA_Achr5G11690_001, GSMUA_Achr3G28130_001, GSMUA_Achr6G15240_001, GSMUA_Achr1G20610_001,
GSMUA_Achr9G12880_001, GSMUA_Achr10G01360_001, GSMUA_Achr8G22410_001, GSMUA_Achr2G18830_001, GSMUA_Achr11G13960_001, GSMUA_Achr4G21470_001, GSMUA_Achr9G09720_001, GSMUA_Achr8G18760_001, GSMUA_Achr3G23963_001, GSMUA_Achr6G23320_001, GSMUA_Achr8G19790_001, GSMUA_Achr9G08270_001, GSMUA_Achr11G24950_001, GSMUA_Achr8G22380_001, GSMUA_Achr10G20540_001, GSMUA_Achr8G01990_001, GSMUA_Achr3G15040_001, GSMUA_Achr7G10930_001, GSMUA_Achr11G02550_001, GSMUA_Achr10G00590_001, GSMUA_Achr5G10640_001, GSMUA_Achr6G09970_001, GSMUA_Achr11G09530_001, GSMUA_Achr11G24610_001, GSMUA_Achr6G03740_001,
GSMUA_Achr4G22640_001, GSMUA_Achr6G10340_001, GSMUA_Achr5G15970_001, GSMUA_Achr8G24612_001, GSMUA_Achr6G06360_001, GSMUA_Achr6G06980_001, GSMUA_Achr4G31920_001, GSMUA_Achr10G02420_001, GSMUA_Achr8G13860_001, GSMUA_Achr8G07190_001, GSMUA_AchrUn_randomG03090_001
